L2_c (haecon-GEM): Nuclear transport
Organism: Haemonchus contortus
13 reactions and 23 genes.

reaction | equation | compartment | EC | gene rule | PMID
MAR01095: Transport of H+ (c to n) | H+ [nucleus] -> H+ [cytosol] | several | - | - | -
MAR05422: Transport of PPi (c to n) | PPi [nucleus] -> PPi [cytosol] | several | - | - | -
MAR05423: Transport of CTP (c to n) | CTP [cytosol] -> CTP [nucleus] | several | - | - | -
MAR07765: Transport of SAM (c to n) | SAM [cytosol] -> SAM [nucleus] | several | - | - | -
MAR07767: Transport of SAH (c to n) | SAH [nucleus] -> SAH [cytosol] | several | - | - | -
MAR07786: Transport of ATP (c to n) | ATP [cytosol] -> ATP [nucleus] | several | - | - | -
MAR07792: Transport of GTP (c to n) | GTP [cytosol] -> GTP [nucleus] | several | - | - | -
MAR07796: Transport of UTP (c to n) | UTP [cytosol] -> UTP [nucleus] | several | - | (V3C99_002289 and V3C99_004110 and V3C99_008202 and V3C99_011766 and V3C99_014290) or V3C99_003075 or V3C99_003155 or V3C99_003662 or V3C99_005844 or V3C99_006563 or V3C99_009242 or V3C99_010182 or V3C99_012661 or V3C99_016749 | -
MAR07857: Transport of dTTP (c to n) | dTTP [cytosol] -> dTTP [nucleus] | several | - | - | -
MAR07860: Transport of dCTP (c to n) | dCTP [cytosol] -> dCTP [nucleus] | several | - | - | -
MAR07861: Transport of dATP (c to n) | dATP [cytosol] -> dATP [nucleus] | several | - | - | -
MAR07862: Transport of dGTP (c to n) | dGTP [cytosol] -> dGTP [nucleus] | several | - | - | -
MAR13086 | RNA [nucleus] -> RNA [cytosol] | several | - | (V3C99_014497 or V3C99_014502) and (V3C99_005063 or V3C99_005087) and V3C99_000121 and V3C99_002289 and V3C99_003075 and V3C99_003155 and V3C99_003662 and V3C99_004095 and V3C99_004110 and V3C99_005844 and V3C99_006563 and V3C99_008202 and V3C99_008532 and V3C99_009242 and V3C99_010182 and V3C99_010619 and V3C99_011694 and V3C99_011766 and V3C99_012661 and V3C99_014290 and V3C99_016749 | -